A KEGG organism pathway
Organism: Campylobacter armoricus (Prokaryotes > Bacteria > Campylobacterota > Campylobacter)
Genes are placed on KEGG's reference pathway by orthology. The organism may not use every step.

Genes
ligA (CARM_0737): DNA ligase, NAD-dependent [K01972; EC 6.5.1.2]
dnaE (CARM_0912): DNA polymerase III, alpha subunit [K02337; EC 2.7.7.7]
dnaN (CARM_0002): DNA polymerase III, beta subunit [K02338; EC 2.7.7.7]
holA (CARM_0972): DNA polymerase III, delta subunit [K02340; EC 2.7.7.7]
holB (CARM_0735): DNA polymerase III, delta prime subunit [K02341; EC 2.7.7.7]
dnaQ (CARM_1042): DNA polymerase III, epsilon subunit [K02342; EC 2.7.7.7]
dnaX (CARM_0468): DNA polymerase III, gamma and tau subunits [K02343; EC 2.7.7.7]
ssb (CARM_0974): single-strand DNA-binding protein [K03111]
xseA (CARM_1378): exodeoxyribonuclease VII, large subunit [K03601; EC 3.1.11.6]
xseB (CARM_1180): exodeoxyribonuclease VII, small subunit [K03602; EC 3.1.11.6]
rep (CARM_0858): ATP-dependent DNA helicase [K03657; EC 5.6.2.4]
CARM_1072: UvrD/REP family helicase [K03657; EC 5.6.2.4]
mutS2 (CARM_1173): DNA mismatch repair protein MutS2 [K07456]
recJ (CARM_0018): single-stranded-DNA-specific exonuclease [K07462; EC 3.1.-.-]

This pathway is Mismatch repair - Campylobacter armoricus.
KEGG pathway carm03430
Class: Genetic Information Processing > Replication and repair
